Non-homologous end-joining - Agrobacterium larrymoorei
KEGG pathway alf03450
Organism: Agrobacterium larrymoorei (Prokaryotes > Bacteria > Alphaproteobacteria > Agrobacterium)
Derived from the reference map by orthology, which does not show that the pathway is active here.
Class: Genetic Information Processing > Replication and repair

Genes:
CFBP5473_22235: Ku protein [K10979]
CFBP5473_22240: Ku protein [K10979]
CFBP5473_19670: Ku protein [K10979]
CFBP5473_19680: Ku protein [K10979]
CFBP5473_24335: ATP-dependent DNA ligase [K01971; EC 6.5.1.1]
CFBP5473_21565: ATP-dependent DNA ligase [K01971; EC 6.5.1.1]
ligD (CFBP5473_22245): DNA ligase D [K01971; EC 6.5.1.1]
ligD (CFBP5473_19675): DNA ligase D [K01971; EC 6.5.1.1]
